Organism: Oryza minuta

Inferred computationally, by protein orthology, from the curated rice pathway; names of forms and residue numbers follow that pathway's proteins.

Steps, following the curated links (steps without a link are placed after those that make their inputs):

(1) 2-isopropylmalate synthase
Inputs: KIV + Ac-CoA + H2O
Outputs: 2-isopropylmalate + CoA-SH
Location: cytosol
Enzyme or catalyst: MiLcomp142940_c0_seq1, 2-isopropylmalate synthase activity (EC 2.3.3.13)
Where:
  KIV = 3-methyl-2-oxobutanoate
  Ac-CoA = acetyl-CoA(4-)
  2-isopropylmalate = (2S)-2-isopropylmalate(2-)
  CoA-SH = coenzyme A(4-)
Follows, from another pathway: dihydroxy-acid dehydratase
Leads to: step 2

(2) 3-isopropylmalate dehydratase
Inputs: 2-isopropylmalate
Outputs: 3-isopropylmalate
Location: cytosol
Enzyme or catalyst: 3-isopropylmalate dehydratase, 3-isopropylmalate dehydratase activity (EC 4.2.1.33)
Where:
  3-isopropylmalate = (2R,3S)-3-isopropylmalate(2-)
  3-isopropylmalate dehydratase = any of Homologues of aconitate hydratase 1 (LOC_OS08G09200.1), MiLcomp136462_c0_seq1, MiLcomp119239_c0_seq1
  Homologues of aconitate hydratase 1 (LOC_OS08G09200.1) = any of MiLcomp142670_c0_seq3, MiLcomp140250_c0_seq1, MiLcomp142670_c0_seq1, MiLcomp142670_c0_seq2
Leads to: step 3

(3) 3-isopropylmalate dehydrogenase
Inputs: 3-isopropylmalate + NAD+
Outputs: 2-isopropyl-3-oxosuccinate + NADH + H+
Location: cytosol
Enzyme or catalyst: 3-isopropylmalate dehydrogenase [mitochondrial matrix], 3-isopropylmalate dehydrogenase activity (EC 1.1.1.85)
Where:
  2-isopropyl-3-oxosuccinate = (2S)-2-isopropyl-3-oxosuccinate(2-)
  3-isopropylmalate dehydrogenase = any of Homologues of IDH (NAD) r2 (LOC_OS04G40310.1, MiLcomp137707_c0_seq1
  Homologues of IDH (NAD) r2 (LOC_OS04G40310.1 = any of MiLcomp137493_c0_seq2, MiLcomp137493_c0_seq1

(4) Branched-chain amino acid aminotransferase
Inputs: KIC + L-Glu
Outputs: L-Leu + 2OG
Location: cytosol
Enzyme or catalyst: Homologues of aminotransferase domain containing protein (LOC_OS04G47190.1), branched-chain-amino-acid:2-oxoglutarate transaminase activity (EC 2.6.1.42)
Where:
  KIC = 4-methyl-2-oxopentanoate
  L-Glu = L-glutamate(1-)
  L-Leu = L-leucine zwitterion
  2OG = 2-oxoglutarate(2-)
  Homologues of aminotransferase domain containing protein (LOC_OS04G47190.1) = any of MiLcomp129036_c0_seq1, MiLcomp135152_c0_seq2, MiLcomp135175_c0_seq2, MiLcomp135175_c0_seq3, MiLcomp135152_c0_seq1, MiLcomp135175_c0_seq1, MiLcomp135175_c0_seq4

Members (17): MiLcomp119239_c0_seq1, MiLcomp129036_c0_seq1, MiLcomp135152_c0_seq1, MiLcomp135152_c0_seq2, MiLcomp135175_c0_seq1, MiLcomp135175_c0_seq2, MiLcomp135175_c0_seq3, MiLcomp135175_c0_seq4, MiLcomp136462_c0_seq1, MiLcomp137493_c0_seq1, MiLcomp137493_c0_seq2, MiLcomp137707_c0_seq1, MiLcomp140250_c0_seq1, MiLcomp142670_c0_seq1, MiLcomp142670_c0_seq2, MiLcomp142670_c0_seq3, MiLcomp142940_c0_seq1

Pathway: Leucine biosynthesis
Plant Reactome R-OMI-1119540; GO: L-leucine biosynthetic process (GO:0009098)

Part of: Amino acid biosynthesis